UMP biosynthesis via de novo pathway in Oryzomicrobium terrae

Class: Pyrimidine metabolism. Proteins placed by automatic annotation (unreviewed entries).

Sub-pathway: (S)-dihydroorotate from bicarbonate
Step 1 of 3: carbamoyl-phosphate synthase (glutamine-hydrolyzing) (EC 6.3.5.5); glutaminase (EC 3.5.1.2). Genes: carA (OTERR_10840, A0A5C1E6N5)
  hydrogencarbonate + L-glutamine + 2 ATP + H2O = carbamoyl phosphate + L-glutamate + 2 ADP + phosphate + 2 H(+) [RHEA:18633]
  L-glutamine + H2O = L-glutamate + NH4(+) [RHEA:15889]
Step 1 of 3: carbamoyl-phosphate synthase (glutamine-hydrolyzing) (EC 6.3.5.5); carbamoyl-phosphate synthase (ammonia) (EC 6.3.4.16). Genes: carB (OTERR_10850, A0A5C1E6M1)
  hydrogencarbonate + L-glutamine + 2 ATP + H2O = carbamoyl phosphate + L-glutamate + 2 ADP + phosphate + 2 H(+) [RHEA:18633]
  hydrogencarbonate + NH4(+) + 2 ATP = carbamoyl phosphate + 2 ADP + phosphate + 2 H(+) [RHEA:18029]
Step 2 of 3: aspartate carbamoyltransferase (EC 2.1.3.2). Genes: pyrB (OTERR_29060, A0A5C1EBW7)
  carbamoyl phosphate + L-aspartate = N-carbamoyl-L-aspartate + phosphate + H(+) [RHEA:20013]
Step 3 of 3: dihydroorotase (EC 3.5.2.3). Genes: pyrC (OTERR_25380, A0A5C1EBF5)
  (S)-dihydroorotate + H2O = N-carbamoyl-L-aspartate + H(+) [RHEA:24296]

Sub-pathway: orotate from (S)-dihydroorotate (quinone route)
Step 1 of 1: dihydroorotate dehydrogenase (quinone) (EC 1.3.5.2). Genes: pyrD (OTERR_19400, A0A5C1E8X1)
  (S)-dihydroorotate + a quinone = orotate + a quinol [RHEA:30187]

Sub-pathway: UMP from orotate
Step 1 of 2: orotate phosphoribosyltransferase (EC 2.4.2.10). Genes: pyrE (OTERR_01140, A0A5C1E406)
  orotidine 5'-phosphate + diphosphate = orotate + 5-phospho-alpha-D-ribose 1-diphosphate [RHEA:10380]
Step 2 of 2: orotidine-5'-phosphate decarboxylase (EC 4.1.1.23). Genes: pyrF (OTERR_25030, A0A5C1EBL2)
  orotidine 5'-phosphate + H(+) = UMP + CO2 [RHEA:11596]
